UDP-N-acetyl-alpha-D-glucosamine biosynthesis in Zygotorulaspora mrakii

Class: Nucleotide-sugar biosynthesis. Proteins placed by automatic annotation (unreviewed entries).

Sub-pathway: N-acetyl-alpha-D-glucosamine 1-phosphate from alpha-D-glucosamine 6-phosphate (route I)
Step 1 of 2: glucosamine-phosphate N-acetyltransferase (EC 2.3.1.4). Genes: HG535_0H02170 (A0A7H9B8X0)
  D-glucosamine 6-phosphate + acetyl-CoA = N-acetyl-D-glucosamine 6-phosphate + CoA + H(+) [RHEA:10292]
Step 2 of 2: phosphoacetylglucosamine mutase (EC 5.4.2.3). Genes: HG535_0G03050 (A0A7H9B9L3)
  N-acetyl-alpha-D-glucosamine 1-phosphate = N-acetyl-D-glucosamine 6-phosphate [RHEA:23804]

Sub-pathway: alpha-D-glucosamine 6-phosphate from D-fructose 6-phosphate
Step 1 of 1: glutamine--fructose-6-phosphate transaminase (isomerizing) (EC 2.6.1.16). Genes: HG535_0D03380 (A0A7H9B1Y3)
  D-fructose 6-phosphate + L-glutamine = D-glucosamine 6-phosphate + L-glutamate [RHEA:13237]
